Exopolysaccharide biosynthesis - Nitrogeniibacter mangrovi
KEGG pathway azq00543
Organism: Nitrogeniibacter mangrovi (Prokaryotes > Bacteria > Betaproteobacteria > Nitrogeniibacter)
The steps and any description are KEGG's general ones. This genome's genes are matched to them by orthology.
Class: Metabolism > Glycan biosynthesis and metabolism

[Genes]
G3580_03450: polysaccharide pyruvyl transferase family protein [K16710]
G3580_05605: MBOAT family protein [K19294]
cysE (G3580_19135): serine O-acetyltransferase [K00640; EC 2.3.1.30]
cysE (G3580_10610): serine O-acetyltransferase [K00640; EC 2.3.1.30]
G3580_03425: glycosyltransferase [K16555; EC 2.4.-.-]
